Cell cycle organisation > mitosis and meiosis > metaphase to anaphase transition > Anaphase-Promoting Complex/Cyclosome (APC/C)-dependent ubiquitination > APC/C E3 ubiquitin protein ligase complex > platform subcomplex > component APC1
Cucumis sativus L., MapMan bin assignment (PLAZA 5.0)

Identifier: 13.3.3.1.1.1.1
Parent bin: Cell cycle organisation > mitosis and meiosis > metaphase to anaphase transition > Anaphase-Promoting Complex/Cyclosome (APC/C)-dependent ubiquitination > APC/C E3 ubiquitin protein ligase complex > platform subcomplex

Genes assigned to this bin (1):
- CsaV3_5G010260
